# Nutrient uptake > nitrogen assimilation > aspartate aminotransferase

Organism: Spirodela polyrhiza
Source: MapMan bin assignment (PLAZA 5.0)

Genes assigned to this bin (3):
- Spipo18G0007900
- Spipo19G0006500
- Spipo28G0010000

Identifier: 25.1.6
Parent bin: Nutrient uptake > nitrogen assimilation
